Sulfur metabolism - Microbacterium binotii
KEGG pathway mbin00920
Organism: Microbacterium binotii (Prokaryotes > Bacteria > Actinomycetota > Microbacterium)
Derived from the reference map by orthology, which does not show that the pathway is active here.
Only part of this genome's gene assignments is listed here.
Class: Metabolism > Energy metabolism

## Cysteine biosynthesis, serine => cysteine (module M00021, complete in this genome)
1) L-Serine => O-Acetyl-L-serine. L-Serine + Acetyl-CoA <=> O-Acetyl-L-serine + CoA (R00586, EC 2.3.1.30). Catalysed by serine O-acetyltransferase: cysE (LXM64_11515).
2) O-Acetyl-L-serine + Hydrogen sulfide => L-Cysteine. O-Acetyl-L-serine + Hydrogen sulfide <=> L-Cysteine + Acetate (R00897, EC 2.5.1.47). Catalysed by cysteine synthase: cysK (LXM64_11510).

## Further reactions
* Thiosulfate => Tetrathionate. 2 Thiosulfate + Decylubiquinone <=> Tetrathionate + Decylubiquinol (R07177, EC 1.8.5.2). Catalysed by thiosulfate dehydrogenase (quinone) large subunit: LXM64_01285.
* O-Succinyl-L-homoserine + Hydrogen sulfide => Succinate + L-Homocysteine. O-Succinyl-L-homoserine + Hydrogen sulfide <=> L-Homocysteine + Succinate (R01288, EC 2.5.1.48). Catalysed by cystathionine gamma-synthase: LXM64_13480.
* Thiosulfate => Sulfite. Thiosulfate + Cyanide ion <=> Sulfite + Thiocyanate (R01931, EC 2.8.1.1). Catalysed by thiosulfate/3-mercaptopyruvate sulfurtransferase: LXM64_08955, LXM64_13520.
* L-Homoserine => O-Succinyl-L-homoserine. Succinyl-CoA + L-Homoserine <=> CoA + O-Succinyl-L-homoserine (R01777, EC 2.3.1.46). Catalysed by homoserine O-acetyltransferase/O-succinyltransferase: LXM64_11720.
* Alkanesulfonate => Sulfite. Alkanesulfonate + Reduced FMN + Oxygen <=> Aldehyde + FMN + Sulfite + H2O (R07210, EC 1.14.14.5). Catalysed by FMN reductase: LXM64_11045.
* Methanesulfonic acid => Sulfite. Methanesulfonic acid + Reduced FMN + Oxygen <=> FMN + Sulfite + H2O + Formaldehyde (R10206, EC 1.14.14.34, 1.14.14.5). Catalysed by FMN reductase: LXM64_11045.

## Other genes on the map
* LXM64_09205: aliphatic sulfonate ABC transporter substrate-binding protein [K15553]
* LXM64_09210: ABC transporter permease [K15554]
* LXM64_06935: ABC transporter ATP-binding protein [K15555; EC 7.6.2.14]
* LXM64_09200: ABC transporter ATP-binding protein [K15555; EC 7.6.2.14]

## Modules complete in this genome
* Cysteine biosynthesis, serine => cysteine (M00021)
